A KEGG organism pathway
Organism: Bdellovibrio sp. qaytius (Prokaryotes > Bacteria > Bdellovibrionota > Bdellovibrio)
Genes are placed on KEGG's reference pathway by orthology. The organism may not use every step.

Reaction sequence 1:
(1) D-Fructose 6-phosphate <=> D-Mannose 6-phosphate. D-Mannose 6-phosphate <=> D-Fructose 6-phosphate (R00772, EC 5.3.1.8). Catalysed by mannose-1-phosphate guanylyltransferase / mannose-6-phosphate isomerase: CIK05_07045.
(2) D-Mannose 6-phosphate <=> D-Mannose 1-phosphate (R01818, EC 5.4.2.8). Catalysed by phosphomannomutase / phosphoglucomutase: CIK05_00055.
(3) D-Mannose 1-phosphate => GDP-mannose. GTP + D-Mannose 1-phosphate <=> Diphosphate + GDP-mannose (R00885, EC 2.7.7.13). Catalysed by mannose-1-phosphate guanylyltransferase: CIK05_15200; mannose-1-phosphate guanylyltransferase / mannose-6-phosphate isomerase: CIK05_07045.

Reaction sequence 2:
(1) GDP-mannose => GDP-4-dehydro-6-deoxy-D-mannose. GDP-mannose <=> GDP-4-dehydro-6-deoxy-D-mannose + H2O (R00888, EC 4.2.1.47). Catalysed by GDPmannose 4,6-dehydratase: gmd (CIK05_07085).
(2) GDP-4-dehydro-6-deoxy-D-mannose => GDP-L-fucose. GDP-L-fucose + NADP+ <=> GDP-4-dehydro-6-deoxy-D-mannose + NADPH + H+ (R05692, EC 1.1.1.271). Catalysed by GDP-L-fucose synthase: CIK05_07090.

Further reactions:
  D-Fructose 6-phosphate => D-Fructose 1,6-bisphosphate. ATP + D-Fructose 6-phosphate <=> ADP + D-Fructose 1,6-bisphosphate (R00756, EC 2.7.1.11). Catalysed by 6-phosphofructokinase 1: pfkA (CIK05_13945).
  D-Fructose 1,6-bisphosphate <=> D-Glyceraldehyde 3-phosphate. D-Fructose 1,6-bisphosphate <=> Glycerone phosphate + D-Glyceraldehyde 3-phosphate (R01068, EC 4.1.2.13). Catalysed by fructose-bisphosphate aldolase, class I: CIK05_09985.
  D-Glyceraldehyde 3-phosphate <=> Glycerone phosphate (R01015, EC 5.3.1.1). Catalysed by triosephosphate isomerase (TIM): CIK05_03925.
  D-Fructose 1-phosphate <=> Glycerone phosphate + D-Glyceraldehyde (R02568, EC 4.1.2.13). Catalysed by fructose-bisphosphate aldolase, class I: CIK05_09985.
  L-Fuculose 1-phosphate => (S)-Lactaldehyde + Glycerone phosphate. L-Fuculose 1-phosphate <=> Glycerone phosphate + (S)-Lactaldehyde (R02262, EC 4.1.2.17). Catalysed by L-fuculose-phosphate aldolase: CIK05_12155.
  D-Allose 6-phosphate <=> D-Allulose 6-phosphate (R09030, EC 5.3.1.6). Catalysed by ribose 5-phosphate isomerase B: rpiB (CIK05_08345).

This pathway is Fructose and mannose metabolism - Bdellovibrio sp. qaytius.
KEGG pathway bdq00051
Class: Metabolism > Carbohydrate metabolism

Modules complete in this genome:
  GDP-L-Fuc biosynthesis, GDP-Man => GDP-L-Fuc (M01016)
  GDP-Man biosynthesis, Fru-6P => GDP-Man (M01000)
